Treponema pallidum Japan368i

Carbohydrate-active enzymes of this genome, by CAZy family (locus or protein name [GenBank protein]).
Taxonomy ID: 160
Lineage: cellular organisms; Bacteria; Pseudomonadati; Spirochaetota; Spirochaetia; Treponematales; Treponemataceae; Treponema
Glycoside Hydrolases (GH) in 5 proteins; GlycosylTransferases (GT) in 5 proteins; Carbohydrate-Binding Modules (CBM) in 7 proteins

GH23
  KEB19_00210 [QUK96365.1]
GH23+CBM50+CBM50
  KEB19_03110 [QUK95970.1]
GH57
  KEB19_01775 [QUK96631.1]
  KEB19_00760 [QUK96462.1]
GH63
  KEB19_04615 [QUK96233.1]
GT26
  KEB19_01410 [QUK96570.1]
GT28
  KEB19_02600 (MurG) [QUK96773.1]
GT51
  KEB19_03535 [QUK96040.1]
GT119
  KEB19_02480 (RodA) [QUK96756.1]
  KEB19_01920 (FtsW) [QUK96657.1]
CBM50
  KEB19_00205 [QUK96364.1]
  KEB19_03540 [QUK96830.1]
  KEB19_00800 [QUK96470.1]
  KEB19_01315 [QUK96555.1]
CBM50+CBM50
  KEB19_04295 [QUK96178.1]
  KEB19_02195 [QUK96707.1]